GDP-L-fucose biosynthesis via de novo pathway in Microterricola gilva

Class: Nucleotide-sugar biosynthesis. Proteins placed by automatic annotation (unreviewed entries).

Sub-pathway: GDP-L-fucose from GDP-alpha-D-mannose
Step 2 of 2: GDP-L-fucose synthase (EC 1.1.1.271). Genes: fcl (EV379_0279, A0A4Q8AHU7)
  GDP-beta-L-fucose + NADP(+) = GDP-4-dehydro-alpha-D-rhamnose + NADPH + H(+) [RHEA:18885]
